beta-Lactam resistance - Trichlorobacter lovleyi
KEGG pathway glo01501
Organism: Trichlorobacter lovleyi (Prokaryotes > Bacteria > Thermodesulfobacteriota > Trichlorobacter)
Derived from the reference map by orthology, which does not show that the pathway is active here.
Class: Human Diseases > Drug resistance: antimicrobial

Interactions and regulation (reference wiring, genes placed by orthology)
  Glov_3436 [acrR] represses expression of Glov_0166 [acrA] group (Glov_0166 [acrA], Glov_1391 [acrA], Glov_3435 [acrA], Glov_3467 [acrA]), Glov_0165 [acrB] group (Glov_0165 [acrB], Glov_1392 [acrB], Glov_3434 [acrB], Glov_3465 [acrB]) and Glov_0395 [oprM]/Glov_1393 [oprM]/Glov_3433 [oprM].
  Glov_0120 [oxa] inhibits beta-Lactam antibiotics.
  beta-Lactam antibiotics inhibits Glov_0754 [mrcA], Glov_2492 [mrdA], Glov_0676 [ftsI] and the complex of Glov_0165 [acrB] group + Glov_0166 [acrA] group + Glov_0162 [tolC] group (Glov_0162 [tolC], Glov_0224 [tolC], Glov_0749 [tolC], Glov_1600 [tolC], Glov_1633 [tolC], Glov_3184 [tolC], Glov_3468 [tolC], Glov_0395 [oprM], Glov_1393 [oprM], Glov_3433 [oprM]).
  Glov_2580 [penP] inhibits beta-Lactam antibiotics.

Genes
  Glov_0717: glycoside hydrolase family 3 domain protein [K01207; EC 3.2.1.52]
  Glov_0719: Beta-N-acetylhexosaminidase [K01207; EC 3.2.1.52]
  Glov_2580: Beta-lactamase [K17836; EC 3.5.2.6]
  Glov_3436: transcriptional regulator, TetR family [K18136]
  Glov_0166: efflux transporter, RND family, MFP subunit [K03585]
  Glov_1391: efflux transporter, RND family, MFP subunit [K03585]
  Glov_3435: efflux transporter, RND family, MFP subunit [K03585]
  Glov_3467: efflux transporter, RND family, MFP subunit [K03585]
  Glov_0165: acriflavin resistance protein [K18138]
  Glov_1392: transporter, hydrophobe/amphiphile efflux-1 (HAE1) family [K18138]
  Glov_3434: transporter, hydrophobe/amphiphile efflux-1 (HAE1) family [K18138]
  Glov_3465: acriflavin resistance protein [K18138]
  Glov_0395: RND efflux system, outer membrane lipoprotein, NodT family [K18139]
  Glov_1393: RND efflux system, outer membrane lipoprotein, NodT family [K18139]
  Glov_3433: RND efflux system, outer membrane lipoprotein, NodT family [K18139]
  Glov_0162: outer membrane efflux protein [K12340]
  Glov_0224: outer membrane efflux protein [K12340]
  Glov_0749: outer membrane efflux protein [K12340]
  Glov_1600: outer membrane efflux protein [K12340]
  Glov_1633: outer membrane efflux protein [K12340]
  Glov_3184: outer membrane efflux protein [K12340]
  Glov_3468: outer membrane efflux protein [K12340]
  Glov_0754: penicillin-binding protein, 1A family [K05366; EC 2.4.99.28, 3.4.16.4]
  Glov_2492: penicillin-binding protein 2 [K05515; EC 3.4.16.4]
  Glov_0676: Peptidoglycan glycosyltransferase [K03587; EC 3.4.16.4]
  Glov_0120: Beta-lactamase [K17838; EC 3.5.2.6]
